Coenzyme metabolism > FMN/FAD biosynthesis > monofunctional GTP cyclohydrolase II (RibA)
Helianthus annuus, MapMan bin assignment (PLAZA 5.0)

Identifier: 7.10.2
Parent bin: Coenzyme metabolism > FMN/FAD biosynthesis

Genes assigned to this bin (1):
- HanXRQChr01g0009921
